# Protein biosynthesis > organelle machinery > translation initiation

Organism: Prasinoderma coloniale
Source: MapMan bin assignment (PLAZA 5.0)

Protein biosynthesis > organelle machinery > translation initiation > methionyl-tRNA formyltransferase (1):
- PRCOL_00006745

Protein biosynthesis > organelle machinery > translation initiation > initiation factor (IF-1) (1):
PRCOL_00002279

Protein biosynthesis > organelle machinery > translation initiation > initiation factor (IF-2) (2):
PRCOL_00004967, PRCOL_00006938

Protein biosynthesis > organelle machinery > translation initiation > initiation factor (IF-3) (1):
- PRCOL_00002519

Identifier: 17.7.3
Parent bin: Protein biosynthesis > organelle machinery
Child terms with annotated genes: Protein biosynthesis > organelle machinery > translation initiation > methionyl-tRNA formyltransferase (1); Protein biosynthesis > organelle machinery > translation initiation > initiation factor (IF-1) (1); Protein biosynthesis > organelle machinery > translation initiation > initiation factor (IF-2) (2); Protein biosynthesis > organelle machinery > translation initiation > initiation factor (IF-3) (1)
